Erythritol degradation in Paracoccus suum

Class: Carbohydrate metabolism. Proteins placed by automatic annotation (unreviewed entries).

Member: L-erythrulose-1-phosphate isomerase (EC 5.3.1.33). Genes: tpiA (DRW48_08925, A0A344PP76)
  L-erythrulose 1-phosphate = D-erythrulose 4-phosphate [RHEA:49588]
